Organism: Brevefilum fermentans, genome GCF_900184705.1 (Chloroflexota); 1 of 1 orthologous groups of one pathway present.

- Eda, 2-keto-3-deoxy-6-phosphogluconate aldolase (COG0800; EC 4.1.2.14): CFX1CAM_RS00525 (WP_087861128.1, 339 aa), CFX1CAM_RS02535 (WP_087861504.1, 320 aa)
  2-dehydro-3-deoxy-6-phospho-D-gluconate = D-glyceraldehyde 3-phosphate + pyruvate

Pathway or system: Entner-Doudoroff pathway.
